# Pentose phosphate pathway - Streptococcus australis
KEGG pathway saup00030
Organism: Streptococcus australis (Prokaryotes > Bacteria > Bacilli > Streptococcus)
Genes are placed on KEGG's reference pathway by orthology. The organism may not use every step.
Class: Metabolism > Carbohydrate metabolism

[Pentose phosphate pathway, oxidative phase, glucose-6P => ribulose-5P (module M00006, complete in this genome)]
1. beta-D-Glucose 6-phosphate => D-Glucono-1,5-lactone 6-phosphate. beta-D-Glucose 6-phosphate + NADP+ <=> D-Glucono-1,5-lactone 6-phosphate + NADPH + H+ (R02736, EC 1.1.1.363, 1.1.1.49). Catalysed by glucose-6-phosphate 1-dehydrogenase: zwf (NCTC3168_01339). Alternatively: beta-D-Glucose 6-phosphate + NAD+ <=> D-Glucono-1,5-lactone 6-phosphate + NADH + H+ (R10907, EC 1.1.1.363). Catalysed by glucose-6-phosphate 1-dehydrogenase: zwf.
2. D-Glucono-1,5-lactone 6-phosphate => 6-Phospho-D-gluconate. D-Glucono-1,5-lactone 6-phosphate + H2O <=> 6-Phospho-D-gluconate (R02035, EC 3.1.1.31). Catalysed by 6-phosphogluconolactonase: NCTC3168_01392.
3. 6-Phospho-D-gluconate => D-Ribulose 5-phosphate. 6-Phospho-D-gluconate + NADP+ <=> D-Ribulose 5-phosphate + CO2 + NADPH + H+ (R01528, EC 1.1.1.44). Catalysed by 6-phosphogluconate dehydrogenase: gnd (NCTC3168_01197). Alternatively: 6-Phospho-D-gluconate + NAD+ <=> D-Ribulose 5-phosphate + CO2 + NADH + H+ (R10221, EC 1.1.1.343). Catalysed by 6-phosphogluconate dehydrogenase: gnd.

[Pentose phosphate pathway (Pentose phosphate cycle) (module M00004, partly present)]
1. beta-D-Glucose 6-phosphate => D-Glucono-1,5-lactone 6-phosphate. Reaction R02736 (zwf), as in step 1 of module M00006. Alternatively: Reaction R10907 (zwf), as in step 1 of module M00006.
2. D-Glucono-1,5-lactone 6-phosphate => 6-Phospho-D-gluconate. Reaction R02035 (NCTC3168_01392), as in step 2 of module M00006.
3. 6-Phospho-D-gluconate => D-Ribulose 5-phosphate. Reaction R01528 (gnd), as in step 3 of module M00006. Alternatively: Reaction R10221 (gnd), as in step 3 of module M00006.
4. D-Ribulose 5-phosphate <=> D-Xylulose 5-phosphate (R01529, EC 5.1.3.1). Catalysed by ribulose-phosphate 3-epimerase: rpe (NCTC3168_00969).
5. From the product of step 3: D-Ribulose 5-phosphate <=> D-Ribose 5-phosphate. D-Ribose 5-phosphate <=> D-Ribulose 5-phosphate (R01056, EC 5.3.1.6). Catalysed by ribose 5-phosphate isomerase A: rpiA (NCTC3168_01806).
6. D-Ribose 5-phosphate + D-Xylulose 5-phosphate <=> Sedoheptulose 7-phosphate + D-Glyceraldehyde 3-phosphate. Reaction R01641. No gene is listed for this step.
7. Sedoheptulose 7-phosphate + D-Glyceraldehyde 3-phosphate <=> D-Erythrose 4-phosphate + D-Fructose 6-phosphate. Reaction R08575. No gene is listed for this step.
8. D-Erythrose 4-phosphate + D-Xylulose 5-phosphate <=> D-Fructose 6-phosphate + D-Glyceraldehyde 3-phosphate. Reaction R01067. No gene is listed for this step.
9. D-Fructose 6-phosphate <=> alpha-D-Glucose 6-phosphate. alpha-D-Glucose 6-phosphate <=> D-Fructose 6-phosphate (R13199, EC 5.3.1.9). Catalysed by glucose-6-phosphate isomerase: gpi (NCTC3168_00905).
10. alpha-D-Glucose 6-phosphate <=> beta-D-Glucose 6-phosphate (R02739, EC 5.3.1.9). Catalysed by glucose-6-phosphate isomerase: gpi.

[Formaldehyde assimilation, ribulose monophosphate pathway (module M00345, partly present)]
1. D-Ribulose 5-phosphate + Formaldehyde <=> D-arabino-Hex-3-ulose 6-phosphate. Reaction R05338. No gene is listed for this step.
2. D-arabino-Hex-3-ulose 6-phosphate <=> D-Fructose 6-phosphate. Reaction R05339. No gene is listed for this step.
3. D-Fructose 6-phosphate => D-Fructose 1,6-bisphosphate. ATP + D-Fructose 6-phosphate <=> ADP + D-Fructose 1,6-bisphosphate (R00756, EC 2.7.1.11). Catalysed by 6-phosphofructokinase 1: pfkA (NCTC3168_01963).
4. D-Fructose 1,6-bisphosphate <=> D-Glyceraldehyde 3-phosphate. D-Fructose 1,6-bisphosphate <=> Glycerone phosphate + D-Glyceraldehyde 3-phosphate (R01068, EC 4.1.2.13). Catalysed by fructose-bisphosphate aldolase, class II: fbaA (NCTC3168_00403).

[Further reactions]
- D-Ribose 5-phosphate <=> 5-Phospho-alpha-D-ribose 1-diphosphate. ATP + D-Ribose 5-phosphate <=> AMP + 5-Phospho-alpha-D-ribose 1-diphosphate (R01049, EC 2.7.6.1). Catalysed by ribose-phosphate pyrophosphokinase: prsA_2 (NCTC3168_00734), prsA2 (NCTC3168_01751).
- D-Xylulose 5-phosphate => D-Glyceraldehyde 3-phosphate. D-Xylulose 5-phosphate + Orthophosphate <=> Acetyl phosphate + D-Glyceraldehyde 3-phosphate + H2O (R01621, EC 4.1.2.9). Catalysed by xylulose-5-phosphate/fructose-6-phosphate phosphoketolase: xfp (NCTC3168_01114).
- D-Fructose 1,6-bisphosphate => D-Fructose 6-phosphate. D-Fructose 1,6-bisphosphate + H2O <=> D-Fructose 6-phosphate + Orthophosphate (R00762, EC 3.1.3.11). Catalysed by fructose-1,6-bisphosphatase III: fbp (NCTC3168_01852).
- alpha-D-Glucose 6-phosphate <=> beta-D-Fructose 6-phosphate (R02740, EC 5.3.1.9). Catalysed by glucose-6-phosphate isomerase: gpi.
- alpha-D-Ribose 1-phosphate <=> D-Ribose 5-phosphate (R01057, EC 5.4.2.2, 5.4.2.7). Catalysed by phosphoglucomutase: pgmA (NCTC3168_01743); phosphopentomutase: deoB (NCTC3168_01805).
- 2-Deoxy-D-ribose 1-phosphate <=> 2-Deoxy-D-ribose 5-phosphate (R02749, EC 5.4.2.7). Catalysed by phosphopentomutase: deoB.
- 2-Deoxy-D-ribose 5-phosphate <=> D-Glyceraldehyde 3-phosphate. 2-Deoxy-D-ribose 5-phosphate <=> D-Glyceraldehyde 3-phosphate + Acetaldehyde (R01066, EC 4.1.2.4). Catalysed by deoxyribose-phosphate aldolase: deoC (NCTC3168_01469).

[Modules complete in this genome]
- PRPP biosynthesis, ribose-5P => PRPP (M00005)
- Pentose phosphate pathway, oxidative phase, glucose-6P => ribulose-5P (M00006)
